A KEGG organism pathway
Organism: Pseudomonas multiresinivorans (Prokaryotes > Bacteria > other Gammaproteobacteria > Pseudomonas)
Projected from a reference pathway through KEGG orthologs, so not all of it need apply to this organism.

[Reaction sequence 1]
1) D-Glucose 1-phosphate => dTDP-glucose. dTTP + D-Glucose 1-phosphate <=> Diphosphate + dTDP-glucose (R02328, EC 2.7.7.24). Catalysed by glucose-1-phosphate thymidylyltransferase: rfbA (G4G71_04385), rfbA (G4G71_04870).
2) dTDP-glucose => dTDP-4-oxo-6-deoxy-D-glucose. dTDP-glucose <=> dTDP-4-oxo-6-deoxy-D-glucose + H2O (R06513, EC 4.2.1.46). Catalysed by dTDP-glucose 4,6-dehydratase: rfbB (G4G71_04880).
3) dTDP-4-oxo-6-deoxy-D-glucose <=> dTDP-4-dehydro-beta-L-rhamnose (R06514, EC 5.1.3.13). Catalysed by dTDP-4-dehydrorhamnose 3,5-epimerase: rfbC (G4G71_04865).
4) dTDP-4-dehydro-beta-L-rhamnose => dTDP-L-rhamnose. dTDP-L-rhamnose + NADP+ <=> dTDP-4-dehydro-beta-L-rhamnose + NADPH + H+ (R02777, EC 1.1.1.133). Catalysed by dTDP-4-dehydrorhamnose reductase: rfbD (G4G71_04875), G4G71_29045.

The pathway described above: Polyketide sugar unit biosynthesis - Pseudomonas multiresinivorans
KEGG pathway pmui00523
Class: Metabolism > Metabolism of terpenoids and polyketides

[Modules complete in this genome]
dTDP-L-Rha biosynthesis, Glc-1P => dTDP-L-Rha (M00793)
